Cytoskeleton organisation > microfilament network > actin polymerisation > Arp2/3 actin polymerization initiation complex > component ArpC4
Oryza alta, MapMan bin assignment (PLAZA 5.0)

Identifier: 20.2.2.1.6
Parent bin: Cytoskeleton organisation > microfilament network > actin polymerisation > Arp2/3 actin polymerization initiation complex

Genes assigned to this bin (2):
- GWHGAZTO027599
- GWHGAZTO077454
